Coenzyme F420 biosynthesis in Streptomyces violaceoruber

Class: Cofactor biosynthesis. Proteins placed by automatic annotation (unreviewed entries).

Member: 2-phospho-L-lactate transferase (EC 2.7.8.28). Genes: fbiA (B1H20_12295, A0A1V0UAD6)
  enolpyruvoyl-2-diphospho-5'-guanosine + 7,8-didemethyl-8-hydroxy-5-deazariboflavin = dehydro coenzyme F420-0 + GMP + H(+) [RHEA:27510]
Member: phosphoenolpyruvate guanylyltransferase (EC 2.7.7.105). Genes: fbiD (B1H20_26440, A0A1V0UHB3)
  phosphoenolpyruvate + GTP + H(+) = enolpyruvoyl-2-diphospho-5'-guanosine + diphosphate [RHEA:30519]
Member: coenzyme F420-1:gamma-L-glutamate ligase (EC 6.3.2.34); coenzyme F420-0:L-glutamate ligase (EC 6.3.2.31); dehydro coenzyme F420 reductase (EC 1.3.8.17). Genes: fbiB (B1H20_12300, A0A1V0UAG7)
  oxidized coenzyme F420-1 + GTP + L-glutamate = oxidized coenzyme F420-2 + GDP + phosphate + H(+) [RHEA:30523]
  oxidized coenzyme F420-0 + GTP + L-glutamate = oxidized coenzyme F420-1 + GDP + phosphate + H(+) [RHEA:30555]
  oxidized coenzyme F420-0 + FMN + H(+) = dehydro coenzyme F420-0 + FMNH2 [RHEA:60360]
